Organism: Rattus rattus
Source: Rat Genome Database Pathway Ontology annotations
Evidence codes: ISO sequence orthology

Genes annotated directly: ISO from SMPDB (5):
Slc2a2, Cacna2d2, Abcc8, Cacnb1, Cacna1a

Pathway: potassium channel inhibitors pharmacodynamics pathway
The pathway of anti-diabetic drugs-target interaction and of the biochemical or physiological responses to them. Repaglinide, nateglinide and sulfonylurea are used as inhibitors of ATP-dependent potassium channel. By blocking the channel they stimulate insulin secretion to lower blood glucose level. Genetic variations can cause differences in the response of the organism to the drug.
Identifier: PW:0000725
Parent terms: is a anti-diabetic drug pathway
